eumelanin biosynthesis

Organism: Ricinus communis
Source: CastorbeanCyc enzyme list, placed on PMN pathways by enzyme name (computationally predicted pathway/genome database)

Reactions in order:
1. L-dopachrome => 5,6-dihydroxyindole-2-carboxylate (EC 5.3.3.12; DOPACHROME-DELTA-ISOMERASE-RXN)
   enzyme: L-dopachrome tautomerase, encoded by 29462.T000006, 29820.T000034, 29820.T000035
2. 5,6-dihydroxyindole-2-carboxylate + dioxygen + a reduced two electron carrier => indole-5,6-quinone-2-carboxylate + 2 H2O + an oxidized electron carrier (RXN-11406)
   no enzyme is linked to this step in the database
3. H+ + L-dopachrome => 5,6-dihydroxyindole + CO2 (RXN-11403; spontaneous)
4. 5,6-dihydroxyindole + dioxygen + a reduced two electron carrier => indole-5,6-quinone + 2 H2O + an oxidized electron carrier (RXN-11404)
   no enzyme is linked to this step in the database
5. indole-5,6-quinone + indole-5,6-quinone-2-carboxylate + 5,6-dihydroxyindole-2-carboxylate + 5,6-dihydroxyindole => melanochrome (RXN-11408)
   no enzyme is linked to this step in the database
   follows step 2
6. n melanochrome => eumelanin (RXN-11444)
   no enzyme is linked to this step in the database

Genes (3): 29462.T000006, 29820.T000034, 29820.T000035

Identifier: PWY-6498
Synonyms: melanochrome biosynthesis; melanogenesis
Pathway class: Other Biosynthesis
Evidence in the reference record: computational

Summary (from the reference record of this pathway):
Summary from MetaCyc:

Eumelanin is a common type of melanin pigment, which is found in hair and skin. There are two types of eumelanin, black and brown, which differ by their pattern of polymer bonds. A small amount of black eumelanin in the absence of other pigments causes grey hair, while a small amount of brown eumelanin in the absence of other pigments causes yellow (blond) color hair.

Spectroscopic studies of the biosynthesis of eumelanin showed that it takes place in three chromophoric phases. The first phase corresponds to the formation of the red pigment L-dopachrome (λmax 475 nm) (see L-dopa and L-dopachrome biosynthesis). The second phase corresponds to a purple intermediate, which was designated melanochrome, with a broad absorption maximum at 540 nm, and the third phase is characterized by a general absorption due to eumelanin.

The oxidation of L-dopachrome to melanochrome occurs spontaneously in vitro but has been shown to be under enzymatic control in vivo. L-dopachrome is converted into two compounds - a spontaneous decarboxylation to 5,6-dihydroxyindole, and an enzymatic tautomerization to 5,6-dihydroxyindole-2-carboxylate [PMID 4031539]. Both of these products are then oxidized to quinones, which are polymerized to form melanochrome and eventually eumelanin.

In vertebrates, the pathway involves the activities of three related proteins, all members of the tyrosinase gene family: tyrosinase (HS01248), tyrosinase-related protein 1 (G-11989) and tyrosinase-related protein 2 (G-11991).

The enzymatic activities of tyrosinase and tyrosinase-related protein 2 (L-dopachrome tautomerase) are well established. Tyrosinase is the initial, rate-limiting enzyme of melanogenesis, catalyzing the first two steps from L-tyrosine via L-dopa to dopaquinone, which goes through a series of spontaneous reactions yielding L-dopachrome (see L-dopa and L-dopachrome biosynthesis). Subsequently, the G-11991-encoded L-dopachrome tautomerase converts L-dopachrome into 5,6-dihydroxyindole-2-carboxylate (DHICA).

The role of the third family member, G-11989, is less clear. Despite its structural similarity to Tyr and Dct, the enzymatic function of Tyrp1 is controversial and might be species-specific [PMID 11775055]. A MONOMER-15620 (DHICA oxidase) activity has been demonstrated for the murine G-11989 protein [PMID 8027058, 7813420, 7855068], but in humans HS01248 and not TYRP1 performs this function [PMID 9758418, 11171088]. As Tyr and Tyrp1 are part of the ‘melanogenic complex’ and are known to form heterodimers, it is possible that the main function of human Tyrp1 is to stabilize tyrosinase [PMID 7787879, 9822646, 18042623].

The two products of L-dopachrome oxidation, indole-5,6-quinone and indole-5,6-quinone-2-carboxylate, polymerize to form a mixture of different dimers and trimers, known under the name melanochrome. The polymerization can be induced by the presence of certain metal ions such as Ni2+ or Zn2+, but could also be catalyzed enzymatically by tyrosinase or by peroxidases. Different routes were shown to result in the formation of different compounds. For example, studies using 5,6-dihydroxyindole as substrate found that the predominant product was the 2-2'-linked dimer 2-(5,6-dihydroxy-1H-indol-2-yl)-1H-indole-5,6-diol when metal ions were added, but the 2-4'-linked dimer 2-(5,6-dihydroxy-1H-indol-4-yl)-1H-indole-5,6-diol when tyrosinase was added. When peroxidase was added to the reaction, the 2-4'-linked dimer was still formed, but a third product, the 2-7'-linked dimer 2-(5,6-dihydroxy-1H-indol-7-yl)-1H-indole-5,6-diol was also present. Similarly, when indole-5,6-quinone-2-carboxylate was used as substrate, the predominant product was the 4-4'-linked dimer 4-(2-carboxylato-5,6-dihydroxy-1H-indol-4-yl)-5,6-dihydroxy-1H-indole-2-carboxylate when metal ions were added, but the 4-7'-linked dimer 7-(2-carboxylato-5,6-dihydroxy-1H-indol-4-yl)-5,6-dihydroxy-1H-indole-2-carboxylate when tyrosinase was added.

Defects in TYR result in various forms of albinism. Mutations in TYRP1 in mice result in brown fur, but mutations in the human gene result in a form of oculocutaneous albinism (OCA3).
